EMBL GEMs Parasaccharibacter apium G7 7 3c: Transport
Organism: Parasaccharibacter apium G7 7 3c
38 reactions and 22 genes.
The model file names no subsystems; reactions are grouped by the subsystem or pathway that their identifiers have in BiGG, VMH, KEGG or MetaCyc, so a group may be only a fragment of its pathway.

reaction | equation | compartment | EC | gene rule | PMID
2PGLYCt6: 2 Phosphoglycolate transport inout via proton symport | H+ [extracellular space] + 2-Phosphoglycolate [extracellular space] ⇌ 2-Phosphoglycolate [cytosol] + H+ [cytosol] | several | - | - | -
4HTHRtex: 4-hydroxy-L-threonine transport | 4-Hydroxy-L-threonine [extracellular space] ⇌ 4-Hydroxy-L-threonine [periplasm] | several | - | WP_052348982.1 | -
ABTt_1: L arabinitol transport via passive diffusion | L Arabinitol [extracellular space] ⇌ L Arabinitol [cytosol] | several | - | - | -
ADNt2: Adenosine transport in via proton symport | Adenosine [extracellular space] + H+ [extracellular space] → Adenosine [cytosol] + H+ [cytosol] | several | - | WP_043562053.1 | -
AGMPTRCtpp: Agmatine/putrescine antiporter (periplasm) | Putrescine [cytosol] + Agmatine [periplasm] ⇌ Agmatine [cytosol] + Putrescine [periplasm] | several | - | WP_081562693.1 | -
ARBt2r: L-arabinose transport via proton symport | L-Arabinose [extracellular space] + H+ [extracellular space] ⇌ L-Arabinose [cytosol] + H+ [cytosol] | several | - | WP_081562830.1 | -
BALAt2r: Beta Alanine transport in via proton symport | Beta-Alanine [extracellular space] + H+ [extracellular space] → Beta-Alanine [cytosol] + H+ [cytosol] | several | - | WP_052349139.1 | -
CAt4: Calcium transport inout via proton antiporter | Calcium [cytosol] + H+ [extracellular space] ⇌ H+ [cytosol] + Calcium [extracellular space] | several | - | - | -
CD2t4: Cadminum transport out via antiport | Cadmium [cytosol] + H+ [extracellular space] + Potassium [extracellular space] → H+ [cytosol] + Potassium [cytosol] + Cadmium [extracellular space] | several | - | - | -
CITACt: Citrate transport via acetate antiport | Acetate [cytosol] + Citrate [extracellular space] → Citrate [cytosol] + Acetate [extracellular space] | several | - | - | -
CITt12: Citrate transport in via Ni complex | Citrate [extracellular space] + H+ [extracellular space] + Nickel [extracellular space] → Citrate [cytosol] + H+ [cytosol] + Nickel [cytosol] | several | - | - | -
CITt15: Citrate transport in via Zn complex | Citrate [extracellular space] + H+ [extracellular space] + Zinc [extracellular space] → Citrate [cytosol] + H+ [cytosol] + Zinc [cytosol] | several | - | - | -
CSNt2: Cytosine transport in via proton symport | Cytosine [extracellular space] + H+ [extracellular space] → Cytosine [cytosol] + H+ [cytosol] | several | - | WP_043562053.1 | -
Cut1: Copper export via ATPase | ATP [cytosol] + Cu2+ [cytosol] + H2O [cytosol] → ADP [cytosol] + H+ [cytosol] + Phosphate [cytosol] + Cu2+ [extracellular space] | several | 3.6.3.4 | WP_081562495.1 | -
DACTt3: Diacetyl transport out via proton antiport | H+ [extracellular space] + Diacetyl [cytosol] → H+ [cytosol] + Diacetyl [extracellular space] | several | - | - | -
DXYLUDtex: 1-deoxy-d-xyluose transport | 1-deoxy-D-xylulose [extracellular space] ⇌ 1-deoxy-D-xylulose [periplasm] | several | - | WP_052348982.1 | -
FE2abc: Iron (II) transport via ABC system | ATP [cytosol] + H2O [cytosol] + Fe2+ [extracellular space] → ADP [cytosol] + Fe2+ [cytosol] + H+ [cytosol] + Phosphate [cytosol] | several | - | WP_052349102.1 or WP_081563244.1 | -
FRUt3: D-fructose transport in via proton symport (periplasm) | D-Fructose [periplasm] + H+ [periplasm] → D-Fructose [cytosol] + H+ [cytosol] | several | - | - | -
GALt2: D galactose transport in via proton symport | D-Galactose [extracellular space] + H+ [extracellular space] → D-Galactose [cytosol] + H+ [cytosol] | several | - | WP_081562830.1 | -
GLYCt1: Glycerol transport via uniport (facilitated diffusion) | Glycerol [extracellular space] → Glycerol [cytosol] | several | - | WP_081562395.1 | -
HDCAt2pp: Hexadecanoate transport via proton symport | H+ [periplasm] + Hexadecanoate (n-C16:0) [periplasm] → H+ [cytosol] + Hexadecanoate (n-C16:0) [cytosol] | several | - | - | -
INSt2: Inosine transport in via proton symport | H+ [extracellular space] + Inosine [extracellular space] → H+ [cytosol] + Inosine [cytosol] | several | - | WP_043562053.1 | -
L_LACt3: L LACt3 | L-Lactate [cytosol] + H+ [extracellular space] → H+ [cytosol] + L-Lactate [extracellular space] | several | - | WP_043560722.1 | -
METabc: L-methionine transport via ABC system | ATP [cytosol] + H2O [cytosol] + L-Methionine [extracellular space] → ADP [cytosol] + H+ [cytosol] + L-Methionine [cytosol] + Phosphate [cytosol] | several | - | WP_043561769.1 and WP_043561771.1 and WP_081562507.1 | -
MGt5: Magnesium transport in/out via permease (no H+) | Magnesium [extracellular space] → Magnesium [cytosol] | several | - | WP_043559518.1 | -
MNt2: Manganese transport in via proton symport | H+ [extracellular space] + Mn2+ [extracellular space] → H+ [cytosol] + Mn2+ [cytosol] | several | - | WP_081563321.1 | -
NAt3_2: Sodium proton antiporter (H:NA is 2) | Sodium [cytosol] + 2 H+ [extracellular space] → 2 H+ [cytosol] + Sodium [extracellular space] | several | - | WP_081562661.1 | -
NO2t2r: Nitrite transport in via proton symport, reversible | H+ [extracellular space] + Nitrite [extracellular space] ⇌ H+ [cytosol] + Nitrite [cytosol] | several | - | - | -
OCDCAt2pp: Octadecanoate transport via proton symport | H+ [periplasm] + Octadecanoate (n-C18:0) [periplasm] → H+ [cytosol] + Octadecanoate (n-C18:0) [cytosol] | several | - | - | -
PDIMAT: Pdima translocase | Phthiocerol dimycocerosate A (Mtb) [cytosol] → Phthiocerol dimycocerosate A (Mtb) [extracellular space] | several | - | - | -
PIabc: Phosphate transport via ABC system | ATP [cytosol] + H2O [cytosol] + Phosphate [extracellular space] → ADP [cytosol] + H+ [cytosol] + 2 Phosphate [cytosol] | several | 3.6.3.27 | WP_081562389.1 and WP_081562573.1 and WP_081562574.1 and WP_081563370.1 | -
QUINtex | Quinate [extracellular space] ⇌ Quinate [periplasm] | several | - | WP_081562819.1 | -
SO4t2: Sulfate transport in via proton symport | H+ [extracellular space] + Sulfate [extracellular space] → H+ [cytosol] + Sulfate [cytosol] | several | - | WP_043558022.1 | -
St: Sulfur diffusion | Sulfur [extracellular space] ⇌ Sulfur [cytosol] | several | - | none (spontaneous) | -
TARTRt7: Tartrate/succinate antiporter | Succinate [cytosol] + L-tartrate [extracellular space] ⇌ L-tartrate [cytosol] + Succinate [extracellular space] | several | - | - | -
TTDCAt2pp: Tetradecanoate transport via proton symport | H+ [periplasm] + Tetradecanoate (n-C14:0) [periplasm] → H+ [cytosol] + Tetradecanoate (n-C14:0) [cytosol] | several | - | - | -
CITt13: Citrate transport in via Co complex | Citrate [extracellular space] + Co2+ [extracellular space] + H+ [extracellular space] → Citrate [cytosol] + Co2+ [cytosol] + H+ [cytosol] | several | - | - | -
COBALTt5: Cobalt (Co+2) transport via diffusion (extracellular to cytoplasm) | Co2+ [cytosol] ⇌ Co2+ [extracellular space] | several | - | - | -